NADH dehydrogenase in Staphylococcus epidermidis ATCC 12228

Genome GCF_000007645.1 (Bacilli); 1 of 15 orthologous groups present.

- NuoL, Membrane H+-translocase/NADH:ubiquinone oxidoreductase subunit 5 (chain L)/Multisubunit Na+/H+ antiporter, MnhA subunit (COG1009; EC 7.1.1.2): SE_RS01810 (WP_002485112.1, 800 aa), SE_RS03015 (WP_001832516.1, 801 aa), SE_RS11405 (WP_011082823.1, 498 aa)
  a ubiquinone + NADH + 5 H(+)(in) = a ubiquinol + NAD(+) + 4 H(+)(out)
Not found in this genome: NuoB (COG0377), NuoD (COG0649), NuoK (COG0713), NuoA (COG0838), NuoJ (COG0839), NuoC (COG0852), NuoH (COG1005), NuoN (COG1007), NuoM (COG1008), NuoG (COG1034), NuoI (COG1143), NuoF (COG1894), NuoE (COG1905), NDUFA12 (COG3761)
